# Amino acid metabolism > biosynthesis > shikimate family > tryptophan > anthranilate synthase heterodimer

Organism: Digitaria exilis
Source: MapMan bin assignment (PLAZA 5.0)

Amino acid metabolism > biosynthesis > shikimate family > tryptophan > anthranilate synthase heterodimer > subunit alpha (4):
Dexi9A01G0002710 Dexi9B01G0002450 Dexi9B01G0039540 Dexi9A01G0040450

Amino acid metabolism > biosynthesis > shikimate family > tryptophan > anthranilate synthase heterodimer > subunit beta (3):
Dexi7A01G0009040 Dexi9A01G0011070 Dexi9B01G0010610

Identifier: 4.1.5.3.1
Parent bin: Amino acid metabolism > biosynthesis > shikimate family > tryptophan
Child terms with annotated genes: Amino acid metabolism > biosynthesis > shikimate family > tryptophan > anthranilate synthase heterodimer > subunit alpha (4); Amino acid metabolism > biosynthesis > shikimate family > tryptophan > anthranilate synthase heterodimer > subunit beta (3)
